pAo_NRRL_3488 (panAsp-GEM): Reactions with no subsystem (part 2 of 2)
Organism: Aspergillus oryzae
238 reactions and 82 genes.

- 2,3-Dihydroxybenzoate -> Catechol + CO2 in the cytoplasm. L_Tryptophan gap2, encoded by cluster_12209.
- 2 S-adenosyl-L-methionine + dethiobiotin + sulfur + 2 H(+) -> biotin + 2 L-methionine + 2 Deoxyadenosine in the mitochondrion. Biotin synthase (EC 2.8.1.6), encoded by cluster_9310. Added from niger via addRxnsAndMets()
- H2O + 11,12-EET <-> 11,12-DHET in the peroxisome. 11,12-EET hydrolase (EC 3.3.2.10), encoded by cluster_12028. Added from OtherAsp via addRxnsAndMets()
- 1-Nitro-7-glutathionyl-8-hydroxy-7,8-dihydronaphthalene -> glutathione + 1-Nitronaphthalene-7,8-oxide in the mitochondrion. 1-nitro-7-glutathionyl-8-hydroxy-7,8-dihydronaphthalene glutathione-lyase (epoxide-forming) (EC 2.5.1.18), encoded by cluster_15888. Added from fumigatus via addRxnsAndMets()
- glutathione + Aldophosphamide <-> H2O + 4-Glutathionyl cyclophosphamide in the mitochondrion. 4-glutathionyl cyclophosphamide hydrolase (EC 2.5.1.18), encoded by cluster_15888. Added from fumigatus via addRxnsAndMets()
- glutathione + 1,2-dibromoethane <-> Glutathione episulfonium ion + 2 hydrogen bromide in the mitochondrion. 1,2-dibromoethane:glutathione ethylenetransferase (episulfonium-forming) (EC 2.5.1.18), encoded by cluster_15888. Added from fumigatus via addRxnsAndMets()
- glutathione + 2-Bromoacetaldehyde <-> hydrogen bromide + S-(Formylmethyl)glutathione in the mitochondrion. 2-bromoacetaldehyde:glutathione S-(formylmethyl)transferase (EC 2.5.1.18), encoded by cluster_15888. Added from fumigatus via addRxnsAndMets()
- glutathione + Trichloroethene <-> Hydrochloric acid + DCVG in the mitochondrion. trichloroethene:glutathione S-(1,2-dichlorovinyl)transferase (EC 2.5.1.18), encoded by cluster_15888. Added from fumigatus via addRxnsAndMets()
- glutathione + Chloroacetyl chloride <-> S-(2-Chloroacetyl)glutathione + Hydrochloric acid in the mitochondrion. chloroacetyl-chloride:glutathione S-chloroacetyltransferase (EC 2.5.1.18), encoded by cluster_15888. Added from fumigatus via addRxnsAndMets()
- 1-chloro-2,4-dinitrobenzene + glutathione <-> chloride + 2,4-dinitrophenyl-S-glutathione in the mitochondrion. glutathione transferase (EC 2.5.1.18), encoded by cluster_15888. Added from fumigatus via addRxnsAndMets()
- glutathione + RX <-> HX + R-S-Glutathione in the mitochondrion. RX:glutathione R-transferase (EC 2.5.1.18), encoded by cluster_15888. Added from fumigatus via addRxnsAndMets()
- glutathione + Ester sulfate <-> R-S-Glutathione + sulfate in the mitochondrion. R-sulfate-ester:glutathione R-transferase (EC 2.5.1.18), encoded by cluster_15888. Added from fumigatus via addRxnsAndMets()
- glutathione + nitrile <-> R-S-Glutathione + Cyanide in the mitochondrion. R-nitrile:glutathione R-transferase (EC 2.5.1.18), encoded by cluster_15888. Added from fumigatus via addRxnsAndMets()
- 2 glutathione + RX -> oxidized glutathione + 2 HX in the mitochondrion. Glutathione S-transferase (EC 2.5.1.18), encoded by cluster_15888. Added from fumigatus via addRxnsAndMets()
- glutathione + Benzo[a]pyrene-7,8-dihydrodiol <-> H2O + 7,8-Dihydro-7-hydroxy-8-S-glutathionyl-benzo[a]pyrene in the mitochondrion. 7,8-dihydro-7-hydroxy-8-S-glutathionyl-benzo[a]pyrene hydrolase (EC 2.5.1.18), encoded by cluster_15888. Added from fumigatus via addRxnsAndMets()
- 2 chitin -> chitobiose + H2O in the extracellular. Chitinase (EC 3.2.1.14), encoded by cluster_9799. Added from fumigatus via addRxnsAndMets()
- NADH + oxygen + Salicylate -> CO2 + H2O + NAD(+) + Catechol in the cytoplasm. salicylate,NADH:oxygen oxidoreductase (1-hydroxylating, decarboxylating) (EC 1.14.13.1), encoded by cluster_4154. Added from OtherAsp via addRxnsAndMets()
- H2O + 2-phosphoglycolate -> phosphate + glycolate in the cytoplasm. 2-phosphoglycolate phosphohydrolase (EC 3.1.3.18), encoded by cluster_15577. Added from fumigatus via addRxnsAndMets()
- FADH2 + trans-dodec-2-enoyl-CoA -> FAD + lauroyl-CoA in the peroxisome. lauroyl-CoA:electron-transfer flavoprotein 2,3-oxidoreductase (EC 1.3.3.6, 1.3.8.7, 1.3.8.8, 1.3.99.-), encoded by cluster_9603. Added from OtherAsp via addRxnsAndMets()
- CDP-diacylglycerols [mitochondrion] + phosphatidylglycerol [mitochondrion] -> CMP [cytoplasm] + cardiolipin [mitochondrion]. Cardiolipin synthase/CDP-diacylglycerol-glycerol-3-phosphate 3-phosphatidyltransferase, encoded by cluster_3852. Added from niger via addRxnsAndMets()
- 4alpha-Methylfecosterol <-> 24-Methylenelophenol in the cytoplasm. OtherAsp_R07484 (EC 5.3.3.5), encoded by cluster_15724. Added from OtherAsp via addRxnsAndMets()
- acetyl-CoA + 3 malonyl-CoA + NADPH -> 3 CO2 + 4 coenzyme A + H2O + NADP(+) + 6-Methylsalicylate in the cytoplasm. acyl-CoA:malonyl-CoA C-acyltransferase (decarboxylating, oxoacyl-reducing, thioester-hydrolysing and cyclizing) (EC 2.3.1.165), encoded by cluster_115. Added from OtherAsp via addRxnsAndMets()
- 2 ferricytochrome c [mitochondrion] + 4 H(+) [mitochondrion] + ubiquinol [mitochondrion] -> 4 H(+) (energy metabolism) [cytoplasm] + 2 ferrocytochrome c [mitochondrion] + Ubiquinone [mitochondrion]. Ubiquinol-cytochrome c reductase (EC 1.10.2.2), encoded by cluster_19681. Added from niger via addRxnsAndMets()
- 3.88 H(+) (energy metabolism) [cytoplasm] + ADP [mitochondrion] + phosphate [mitochondrion] -> ATP [mitochondrion] + 3.88 H(+) [mitochondrion] + H2O [mitochondrion]. F1F0-ATPase complex (EC 3.6.3.14), encoded by cluster_17542 and cluster_20592. Added from niger via addRxnsAndMets()
- 4 H(+) [mitochondrion] + NADH [mitochondrion] + Ubiquinone [mitochondrion] -> 4 H(+) (energy metabolism) [cytoplasm] + NAD(+) [mitochondrion] + ubiquinol [mitochondrion]. Complex I Respiratory-chain NADH dehydrogenase (nad5, nuo51, nd4L) (EC 1.6.5.3), encoded by cluster_14302 and cluster_19986 and cluster_19571. Added from niger via addRxnsAndMets()
- 3-hydroxydecanoyl-CoA + NAD(+) -> 3-oxodecanoyl-CoA + NADH in the mitochondrion. 3-hydroxyacyl-CoA dehydrogenase (EC 1.1.1.35), encoded by cluster_10831. Added from niger via addRxnsAndMets()
- 3-hydroxymyristoyl-CoA + NAD(+) -> 3-oxomyristoyl-CoA + NADH in the mitochondrion. 3-hydroxyacyl-CoA dehydrogenase (EC 1.1.1.35), encoded by cluster_10831. Added from niger via addRxnsAndMets()
- 3-hydroxystearoyl-CoA + NAD(+) -> 3-oxostearoyl-CoA + NADH in the mitochondrion. 3-hydroxyacyl-CoA dehydrogenase (EC 1.1.1.35), encoded by cluster_10831. Added from niger via addRxnsAndMets()
- 3-hydroxylauroyl-CoA + NAD(+) -> 3-oxolauroyl-CoA + NADH in the mitochondrion. 3-hydroxyacyl-CoA dehydrogenase (EC 1.1.1.35), encoded by cluster_10831. Added from niger via addRxnsAndMets()
- 3-hydroxypalmitoyl-CoA + NAD(+) -> 3-oxopalmitoyl-CoA + NADH in the mitochondrion. 3-hydroxyacyl-CoA dehydrogenase (EC 1.1.1.35), encoded by cluster_10831. Added from niger via addRxnsAndMets()
- 3-hydroxyoctanoyl-CoA + NAD(+) -> 3-oxooctanoyl-CoA + NADH in the mitochondrion. 3-hydroxyacyl-CoA dehydrogenase (EC 1.1.1.35), encoded by cluster_10831. Added from niger via addRxnsAndMets()
- 3-hydroxybutyryl-CoA + NAD(+) -> acetoacetyl-CoA + NADH in the mitochondrion. 3-hydroxyacyl-CoA dehydrogenase (EC 1.1.1.35), encoded by cluster_10831. Added from niger via addRxnsAndMets()
- 3-hydroxyhexanoyl-CoA + NAD(+) -> 3-oxohexanoyl-CoA + NADH in the mitochondrion. 3-hydroxyacyl-CoA dehydrogenase (EC 1.1.1.35), encoded by cluster_10831. Added from niger via addRxnsAndMets()
- (S)-3-Hydroxyisobutyrate + NAD(+) -> (S)-Methylmalonate semialdehyde + NADH in the mitochondrion. Norvaline gap7, no gene assigned.
- oxygen + (S)-Methylmalonate semialdehyde + H2O -> Methylmalonate + hydrogen peroxide in the mitochondrion. Norvaline gap8, no gene assigned.
- (S)-Methylmalonate semialdehyde + coenzyme A + NAD(+) -> (R)-Methylmalonyl-CoA + NADH in the mitochondrion. Norvaline gap9, no gene assigned.
- (R)-Methylmalonyl-CoA -> succinyl-CoA in the mitochondrion. Norvaline gap10, no gene assigned.
- NADH + oxygen + 4-Methylsalicylate -> CO2 + H2O + NAD(+) + 4-Methylcatechol in the cytoplasm. salicylate,NADH:oxygen oxidoreductase (1-hydroxylating,decarboxylating) (EC 1.14.13.1), encoded by cluster_4154. Added from OtherAsp via addRxnsAndMets()
- H2O + 14,15-EET <-> 14,15-DHET in the peroxisome. 14,15-EET hydrolase (EC 3.3.2.10), encoded by cluster_12028. Added from OtherAsp via addRxnsAndMets()
- NADH + oxygen + 4-Hydroxymethylsalicylate -> CO2 + H2O + NAD(+) + 4-Hydroxymethylcatechol in the cytoplasm. salicylate,NADH:oxygen oxidoreductase (1-hydroxylating,decarboxylating) (EC 1.14.13.1), encoded by cluster_4154. Added from OtherAsp via addRxnsAndMets()
- NADH + oxygen + 3-Methylsalicylate -> CO2 + H2O + NAD(+) + 2,3-Dihydroxytoluene in the cytoplasm. salicylate,NADH:oxygen oxidoreductase (1-hydroxylating,decarboxylating) (EC 1.14.13.1), encoded by cluster_4154. Added from OtherAsp via addRxnsAndMets()
- adenine + D-ribose 1-phosphate -> adenosine + phosphate in the cytoplasm. Purine nucleotide phosphorylase, xanthosine phosphorylase (EC 2.4.2.1), encoded by cluster_12813. Added from niger via addRxnsAndMets()
- 2,3-Dihydro-2-S-glutathionyl-3-hydroxy bromobenzene -> glutathione + Bromobenzene-2,3-oxide in the mitochondrion. 2,3-dihydro-2-S-glutathionyl-3-hydroxy bromobenzene glutathione-lyase (epoxide-forming) (EC 2.5.1.18), encoded by cluster_15888. Added from fumigatus via addRxnsAndMets()
- NADPH + L-1-pyrroline-3-hydroxy-5-carboxylate -> trans-4-hydroxy-L-proline + NADP(+) in the cytoplasm. trans-4-Hydroxy-L-proline:NADP+ 5-oxidoreductase (EC 1.5.1.2), encoded by cluster_12577. Added from OtherAsp via addRxnsAndMets()
- ATP + myo-inositol hexakisphosphate -> ADP + 1-Diphosinositol pentakisphosphate in the cytoplasm. ATP:1D-myo-inositol-hexakisphosphate phosphotransferase (EC 2.7.4.24), encoded by cluster_10075. Added from OtherAsp via addRxnsAndMets()
- 4-fumarylacetoacetate + H2O -> acetoacetate + fumarate in the cytoplasm. 4-fumarylacetoacetate fumarylhydrolase (EC 3.7.1.2), encoded by cluster_1935. Added from OtherAsp via addRxnsAndMets()
- guanine + D-ribose 1-phosphate -> guanosine + phosphate in the cytoplasm. Purine nucleotide phosphorylase, xanthosine phosphorylase (EC 2.4.2.1), encoded by cluster_12813. Added from niger via addRxnsAndMets()
- chitin + B00002 <-> N-Acetyl-D-glucosaminide in the extracellular. [1,4-(N-Acetyl-beta-D-glucosaminyl)]n glycanohydrolase (EC 3.2.1.14), encoded by cluster_9799. Added from fumigatus via addRxnsAndMets()
- 6-phospho-D-gluconate + H2O -> D-gluconate + phosphate in the cytoplasm. Alkaline phosphatase (EC 3.1.3.1, 3.1.3.2), encoded by cluster_13579. Added from niger via addRxnsAndMets()
- 2 NADPH + oxygen + Pyranonigrin I -> 4 hydrogen + H2O + 2 NADP(+) + Pyranonigrin H in the cytoplasm. Cyclization of pyranonigrin I, encoded by cluster_9879. Added from niger via addRxnsAndMets()
- H2O + Acetylcholine -> acetate + choline in the extracellular. Acetylcholine aectylhydrolase (EC 3.1.1.7, 3.1.1.8), encoded by cluster_7523. Added from OtherAsp via addRxnsAndMets()
- 1-Nitro-5-hydroxy-6-glutathionyl-5,6-dihydronaphthalene -> glutathione + 1-Nitronaphthalene-5,6-oxide in the mitochondrion. 1-nitro-5-hydroxy-6-glutathionyl-5,6-dihydronaphthalene glutathione-lyase (epoxide-forming) (EC 2.5.1.18), encoded by cluster_15888. Added from fumigatus via addRxnsAndMets()
- oxygen + Retinoate + [Reduced NADPH---hemoprotein reductase] -> H2O + [Oxidized NADPH---hemoprotein reductase] + all-trans-4-Hydroxyretinoic acid in the cytoplasm. OtherAsp_R08392 (EC 1.14.14.-, 1.14.14.1), encoded by cluster_7828. Added from OtherAsp via addRxnsAndMets()
- H2O + 8,9-EET <-> 8,9-DHET in the peroxisome. 8,9-EET hydrolase (EC 3.3.2.10), encoded by cluster_12028. Added from OtherAsp via addRxnsAndMets()
- NADPH + oxygen + Salicylate -> CO2 + H2O + NADP(+) + Catechol in the cytoplasm. Salicylate hydroxylase (EC 1.14.13.1), encoded by cluster_1383 or cluster_9379. Added from niger via addRxnsAndMets()
- H2O + Ethylene oxide <-> Ethylene glycol in the peroxisome. ethylene oxide hydrolase (EC 3.3.2.10), encoded by cluster_12028. Added from OtherAsp via addRxnsAndMets()
- ATP + coenzyme A + Methylmalonate <-> diphosphate + AMP + (R)-Methylmalonyl-CoA in the peroxisome. methylmalonate:CoA ligase (AMP-forming) (EC 6.2.1.-), encoded by cluster_6574. Added from OtherAsp via addRxnsAndMets()
- H2O + 1-Radyl-2-acyl-sn-glycero-3-phosphocholine <-> monocarboxylic acid anion + 1-Organyl-2-lyso-sn-glycero-3-phosphocholine in the cytoplasm. plasmanylcholine 2-acylhydrolase (EC 3.1.1.4), encoded by cluster_5814 or cluster_6869 or cluster_7101. Added from OtherAsp via addRxnsAndMets()
- H2O + O-1-Alk-1-enyl-2-acyl-sn-glycero-3-phosphoethanolamine <-> monocarboxylic acid anion + 1-(1-Alkenyl)-sn-glycero-3-phosphoethanolamine in the cytoplasm. plasmenylethanolamine 2-acylhydrolase (EC 3.1.1.4), encoded by cluster_5814 or cluster_6869 or cluster_7101. Added from OtherAsp via addRxnsAndMets()
- phosphatidylserine <-> CO2 + phosphatidylethanolamines in the cytoplasm. Phsophatidyl-L-serine carboxy-lyase (EC 4.1.1.65), encoded by cluster_11591. Added from OtherAsp via addRxnsAndMets()
- H2O + phosphatidylethanolamines -> free fatty acids + 1-Acyl-sn-glycero-3-phosphoethanolamine in the cytoplasm. phosphatidylethanolamine 2-acylhydrolase (EC 3.1.1.4), encoded by cluster_5814 or cluster_6869 or cluster_7101. Added from OtherAsp via addRxnsAndMets()
- free fatty acids + oxygen + [Reduced NADPH---hemoprotein reductase] -> H2O + [Oxidized NADPH---hemoprotein reductase] + omega-Hydroxy fatty acid in the cytoplasm. fatty acid,[reduced NADPH---hemoprotein reductase]:oxygen oxidoreductase (omega-hydroxylating) (EC 1.14.14.177, 1.14.14.80), encoded by cluster_2001. Added from OtherAsp via addRxnsAndMets()
- H2O + Phosphatidylcholine <-> Arachidonate + 1-Acyl-sn-glycero-3-phosphocholine in the cytoplasm. phosphatidylcholine 2-acylhydrolase (EC 3.1.1.4), encoded by cluster_5814 or cluster_6869 or cluster_7101. Added from OtherAsp via addRxnsAndMets()
- oxygen + Arachidonate + [Reduced NADPH---hemoprotein reductase] -> H2O + [Oxidized NADPH---hemoprotein reductase] + 20-HETE in the cytoplasm. Arachidonic acid:oxygen 1-oxidoreductase (EC 1.14.14.80), encoded by cluster_2001. Added from OtherAsp via addRxnsAndMets()
- oxygen + Arachidonate + [Reduced NADPH---hemoprotein reductase] -> H2O + [Oxidized NADPH---hemoprotein reductase] + 19(S)-HETE in the cytoplasm. OtherAsp_R07046 (EC 1.14.14.-, 1.14.14.1, 1.14.14.80), encoded by cluster_2001. Added from OtherAsp via addRxnsAndMets()
- H2O + Phosphatidylcholine <-> linoleate + 1-Acyl-sn-glycero-3-phosphocholine in the cytoplasm. phosphatidylcholine 2-acylhydrolase (EC 3.1.1.4), encoded by cluster_5814 or cluster_6869 or cluster_7101. Added from OtherAsp via addRxnsAndMets()
- linoleate + NADPH + oxygen -> H2O + NADP(+) + 12(13)-EpOME in the cytoplasm. OtherAsp_R07056 (EC 1.14.14.-, 1.14.14.1), encoded by cluster_7828. Added from OtherAsp via addRxnsAndMets()
- linoleate + NADPH + oxygen -> H2O + NADP(+) + 9(10)-EpOME in the cytoplasm. OtherAsp_R07055 (EC 1.14.14.-, 1.14.14.1), encoded by cluster_7828. Added from OtherAsp via addRxnsAndMets()
- H2O + Phosphatidylcholine <-> 1-Acyl-sn-glycero-3-phosphocholine + (9Z,12Z,15Z)-Octadecatrienoic acid in the cytoplasm. OtherAsp_R07859 (EC 3.1.1.4), encoded by cluster_5814 or cluster_6869 or cluster_7101. Added from OtherAsp via addRxnsAndMets()
- 4-Hydroxy-L-tryptophan -> CO2 + 4-Hydroxytryptamine in the cytoplasm. 4-hydroxy-L-tryptophan carboxy-lyase (EC 4.1.1.105), encoded by cluster_11591. Added from OtherAsp via addRxnsAndMets()
- H2O + Phosphatidylcholine -> free fatty acids + 1-Acyl-sn-glycero-3-phosphocholine in the cytoplasm. phosphatidylcholine 2-acylhydrolase (EC 3.1.1.4), encoded by cluster_5814 or cluster_6869 or cluster_7101. Added from OtherAsp via addRxnsAndMets()
- H2O + L-arginine <-> L-ornithine + urea in the mitochondrion. L-Arginine amidinohydrolase (EC 3.5.3.1), encoded by cluster_14653. Added from OtherAsp via addRxnsAndMets()
- H2O + Bromobenzene-3,4-oxide -> Bromobenzene-3,4-dihydrodiol in the extracellular. bromobenzene-3,4-oxide hydrolase (EC 3.3.2.9), encoded by cluster_10320. Added from OtherAsp via addRxnsAndMets()
- H2O + 1-Nitronaphthalene-5,6-oxide -> 1-Nitro-5,6-dihydroxy-dihydronaphthalene in the extracellular. 1-nitronaphthalene-5,6-oxide hydrolase (EC 3.3.2.9), encoded by cluster_10320. Added from OtherAsp via addRxnsAndMets()
- H2O + Bromobenzene-2,3-oxide -> Bromobenzene-2,3-dihydrodiol in the extracellular. bromobenzene-2,3-oxide hydrolase (EC 3.3.2.9), encoded by cluster_10320. Added from OtherAsp via addRxnsAndMets()
- H2O + Benzo[a]pyrene-7,8-oxide -> Benzo[a]pyrene-7,8-dihydrodiol in the extracellular. benzo[a]pyrene-7,8-oxide hydrolase (EC 3.3.2.9), encoded by cluster_10320. Added from OtherAsp via addRxnsAndMets()
- H2O + (1S,2R)-Naphthalene 1,2-oxide -> 1,2-Dihydronaphthalene-1,2-diol in the extracellular. (1S,2R)-naphthalene 1,2-oxide hydrolase (EC 3.3.2.9), encoded by cluster_10320. Added from OtherAsp via addRxnsAndMets()
- H2O + 1a,11b-Dihydro-4,9-dimethylbenz[a]anthra[3,4-b]oxirene -> trans-3,4-Dihydro-3,4-dihydroxy-7,12-dimethylbenz[a]anthracene in the extracellular. microsomal epoxide hydrolase (EC 3.3.2.9), encoded by cluster_10320. Added from OtherAsp via addRxnsAndMets()
- H2O + Aflatoxin B1-exo-8,9-epoxide -> Aflatoxin B1 diol in the extracellular. epoxide hydrolase (EC 3.3.2.9), encoded by cluster_10320. Added from OtherAsp via addRxnsAndMets()
- H2O + (1R,2S)-Naphthalene 1,2-oxide -> 1,2-Dihydronaphthalene-1,2-diol in the extracellular. (1R,2S)-naphthalene 1,2-oxide hydrolase (EC 3.3.2.9), encoded by cluster_10320. Added from OtherAsp via addRxnsAndMets()
- H2O + 7,12-Dimethylbenz[a]anthracene 5,6-oxide -> trans-5,6-Dihydro-5,6-dihydroxy-7,12-dimethylbenz[a]anthracene in the extracellular. microsomal epoxide hydrolase (EC 3.3.2.9), encoded by cluster_10320. Added from OtherAsp via addRxnsAndMets()
- L-tryptophan + Dimethylallyl diphosphate -> diphosphate + 4-(3-Methylbut-2-enyl)-L-tryptophan in the cytoplasm. Dimethylallyl-diphosphate:L-tryptophan dimethylallyltransferase (EC 2.5.1.34), encoded by cluster_9470. Added from OtherAsp via addRxnsAndMets()
- 4 hydrogen + oxygen + 4 Fe2+ -> 2 H2O + 4 Fe3+ in the extracellular. Fe(II):oxygen oxidoreductase; (EC 1.16.3.1), encoded by cluster_2271. Added from OtherAsp via addRxnsAndMets()
- H2O + Amygdalin -> D-glucose + Prunasin in the extracellular. amygdalin beta-glucosidase (EC 3.2.1.117, 3.2.1.21), encoded by cluster_1084 or cluster_4708. Added from OtherAsp via addRxnsAndMets()
- H2O + Prunasin -> D-glucose + Mandelonitrile in the extracellular. (R)-Prunasin beta-D-glucohydrolase (EC 3.2.1.118, 3.2.1.21), encoded by cluster_1084 or cluster_4708. Added from OtherAsp via addRxnsAndMets()
- 2-oxoglutarate + gamma-aminobutyrate -> L-glutamate + succinate semialdehyde in the cytoplasm. 4-aminobutyrate aminotransferase (EC 2.6.1.19), encoded by cluster_8277.
- Ala_Asp [extracellular] -> Ala_Asp [cytoplasm]. Ala_Asp uptake, no gene assigned.
- Ala_Asp -> L-alanine + L-aspartate in the cytoplasm. Ala_Asp cleavage, no gene assigned.
- Met_Ala [extracellular] -> Met_Ala [cytoplasm]. Met_Ala uptake, no gene assigned.
- Met_Ala -> L-alanine + L-methionine in the cytoplasm. Met_Ala cleavage, no gene assigned.
- Tyramine [extracellular] -> Tyramine [cytoplasm]. Tyramine uptake, no gene assigned.
- H2O + oxygen + Tyramine -> hydrogen peroxide + NH3 + 4-Hydroxyphenylacetaldehyde in the cytoplasm. tyramine:oxygen oxidoreductase(deaminating)(flavin-containing) (EC 1.4.3.-, 1.4.3.21, 1.4.3.4, 1.4.9.2), encoded by cluster_3637. Added from OtherAsp via addRxnsAndMets()
- L-Lyxose [extracellular] -> L-Lyxose [cytoplasm]. L_Lyxose uptake, no gene assigned.
- L-Lyxose <-> L-xylulose in the cytoplasm. L_Lyxose gap, no gene assigned.
- Arbutin + H2O -> beta-D-glucose + Hydroquinone in the extracellular. Arbutin hydrolysis, encoded by cluster_3320 or cluster_2612.
- Hydroquinone [extracellular] -> Hydroquinone [cytoplasm]. Hydroquinone transport, no gene assigned.
- Hydroquinone + CO2 -> 2,5-Dihydroxybenzoate in the cytoplasm. Arbutin r3, no gene assigned.
- 2,5-Dihydroxybenzoate + oxygen -> 3-Maleylpyruvate in the cytoplasm. Arbutin r4, no gene assigned.
- 3-Maleylpyruvate -> 3-Fumarylpyruvate in the cytoplasm. Arbutin r5, no gene assigned.
- 3-Fumarylpyruvate + H2O -> fumarate + pyruvate in the cytoplasm. Arbutin r6, no gene assigned.
- L-Rhamnose [extracellular] -> L-Rhamnose [cytoplasm]. Rhamnose uptake, no gene assigned.
- 4-Hydroxyphenylacetate [extracellular] -> 4-Hydroxyphenylacetate [cytoplasm]. 4HPA uptake, no gene assigned.
- 3-Hydroxyphenylacetate [extracellular] -> 3-Hydroxyphenylacetate [cytoplasm]. 3HPA uptake, no gene assigned.
- 3-Hydroxyphenylacetate + NADPH + oxygen -> H2O + NADP(+) + homogentisate in the cytoplasm. 3HPA r2, no gene assigned.
- L-Norvaline [extracellular] -> L-Norvaline [cytoplasm]. Norvaline uptake, no gene assigned.
- L-Norvaline [cytoplasm] -> L-Norvaline [mitochondrion]. Norvaline gap2, no gene assigned.
- L-Norvaline -> NH3 + 2-oxopentanoate in the mitochondrion. Norvaline gap3, no gene assigned.
- 2-oxopentanoate + coenzyme A -> isobutyryl-CoA + CO2 + 2 H(+) in the mitochondrion. Norvaline gap4, no gene assigned.
- 2-Methylprop-2-enoyl-CoA + H2O -> (S)-3-Hydroxyisobutyryl-CoA in the mitochondrion. Norvaline gap5, no gene assigned.
- (S)-3-Hydroxyisobutyryl-CoA + H2O -> coenzyme A + (S)-3-Hydroxyisobutyrate in the mitochondrion. Norvaline gap6, no gene assigned.
- Gentiobiose + H2O -> 2 beta-D-glucose in the extracellular. Gentiobiose gap1, encoded by cluster_2603.
- Turanose + H2O -> alpha-D-glucose + D-fructose in the extracellular. Turanose gap1, no gene assigned.
- Palatinose + H2O -> alpha-D-glucose + D-fructose in the extracellular. Palatinose gap1, no gene assigned.
- b_Cyclodextrin -> alpha-D-glucose in the extracellular. b_Cyclodextrin gap1, no gene assigned.
- Adonitol [extracellular] -> Adonitol [cytoplasm]. Adonitol uptake, no gene assigned.
- g_Cyclodextrin -> alpha-D-glucose in the extracellular. g_Cyclodextrin gap1, no gene assigned.
- L-ornithine [extracellular] -> L-ornithine [cytoplasm]. L_Ornithine uptake, no gene assigned.
- putrescine [extracellular] -> putrescine [cytoplasm]. Putrescine uptake, no gene assigned.
- Phenethylamine [extracellular] -> Phenethylamine [cytoplasm]. b_Phenylethylamine uptake, no gene assigned.
- H2O + oxygen + Phenethylamine -> hydrogen peroxide + NH3 + phenylacetaldehyde in the cytoplasm. Phenethylamine:oxygen oxidoreductase (deaminating) (EC 1.4.3.21, 1.4.3.4), encoded by cluster_3637. Added from OtherAsp via addRxnsAndMets()
- glycerone [extracellular] -> glycerone [cytoplasm]. Dihydroxy_Acetone uptake, no gene assigned.
- agmatine [extracellular] -> agmatine [cytoplasm]. Agmatine uptake, no gene assigned.
- 4-hydroxybenzoate [extracellular] -> 4-hydroxybenzoate [cytoplasm]. 4HBA uptake, no gene assigned.
- 4-hydroxybenzoate -> Catechol + CO2 in the cytoplasm. 4HBA gap2, no gene assigned.
- Urate + oxygen + H2O -> 5-hydroxyisourate + hydrogen peroxide in the cytoplasm. Xanthine gap1, no gene assigned.
- H2O + 5-hydroxyisourate -> allantoin + CO2 in the cytoplasm. Spontaneous conversion (EC 3.5.2.17), encoded by cluster_3343.
- glyoxylate [peroxisome] -> glyoxylate [cytoplasm]. Xanthine gap2, no gene assigned.
- H2O + acetyl-CoA + glyoxylate -> coenzyme A + (S)-malate in the cytoplasm. Xanthine gap3, no gene assigned.
- Sorbic_Acid [extracellular] -> Sorbic_Acid [cytoplasm]. Sorbic_Acid uptake1, no gene assigned.
- Sorbic_Acid [cytoplasm] -> Sorbic_Acid [mitochondrion]. Sorbic_Acid uptake2, no gene assigned.
- Sorbic_Acid + ATP + coenzyme A -> Sorboyl_CoA + AMP + phosphate in the mitochondrion. Sorbic_Acid gap3, no gene assigned.
- Sorboyl_CoA -> crotonoyl-CoA + CO2 in the mitochondrion. Sorbic_Acid gap4, no gene assigned.